Lipoprotein biosynthesis (N-acyl transfer) in Albibacterium bauzanense

Class: Protein modification. Proteins placed by automatic annotation (unreviewed entries).

Member: apolipoprotein N-acyltransferase (EC 2.3.1.269). Genes: lnt (C8N28_2013, A0A4R1LWX9)
  N-terminal S-1,2-diacyl-sn-glyceryl-L-cysteinyl-[lipoprotein] + a glycerophospholipid = N-acyl-S-1,2-diacyl-sn-glyceryl-L-cysteinyl-[lipoprotein] + a 2-acyl-sn-glycero-3-phospholipid + H(+) [RHEA:48228]
